Chromatin organisation > post-translational histone modification > histone acetylation > HD1-type histone deacetylase family > class-I histone deacetylase activities > histone deacetylase (HDA8)
Marchantia polymorpha, MapMan bin assignment (MapMan store resource 538)

Identifier: 12.3.2.3.1.4
Parent bin: Chromatin organisation > post-translational histone modification > histone acetylation > HD1-type histone deacetylase family > class-I histone deacetylase activities

Genes assigned to this bin (3):
- mapoly0107s0034
- mapoly0128s0032
- mapoly0214s0003
